Gluconeogenesis in Rhizobium esperanzae

Class: Carbohydrate biosynthesis. Proteins placed by automatic annotation (unreviewed entries).

Member: glucose-6-phosphate isomerase (EC 5.3.1.9). Genes: pgi (GGE15_007274, A0A7W6XYV1)
  alpha-D-glucose 6-phosphate = beta-D-fructose 6-phosphate [RHEA:11816]
Member: triose-phosphate isomerase (EC 5.3.1.1). Genes: tpiA (GGE15_000191, A0A7W6UEZ8), GGE15_006265 (A0A7W6URF4)
  D-glyceraldehyde 3-phosphate = dihydroxyacetone phosphate [RHEA:18585]
Member: phosphoenolpyruvate carboxykinase (ATP) (EC 4.1.1.49). Genes: pckA (GGE15_006159, A0A7W6UT18)
  oxaloacetate + ATP = phosphoenolpyruvate + ADP + CO2 [RHEA:18617]
Member: pyruvate carboxylase (EC 6.4.1.1). Genes: GGE15_006981 (A0A7W6Y171)
  hydrogencarbonate + pyruvate + ATP = oxaloacetate + ADP + phosphate + H(+) [RHEA:20844]
